Pentose phosphate pathway in Seonamhaeicola aphaedonensis

Class: Carbohydrate degradation. Proteins placed by automatic annotation (unreviewed entries).

Sub-pathway: D-glyceraldehyde 3-phosphate and beta-D-fructose 6-phosphate from D-ribose 5-phosphate and D-xylulose 5-phosphate (non-oxidative stage)
Step 2 of 3: transaldolase (EC 2.2.1.2). Genes: tal (DFQ02_108115, A0A3D9H9V8)
  D-sedoheptulose 7-phosphate + D-glyceraldehyde 3-phosphate = D-erythrose 4-phosphate + beta-D-fructose 6-phosphate [RHEA:17053]
